Organism: Zostera marina
Source: MapMan bin assignment (PLAZA 5.0)

Arabinogalactan-protein (39):
Zosma01g01620, Zosma01g02150, Zosma01g25220, Zosma01g29820, Zosma01g42600, Zosma02g05340, Zosma02g20980, Zosma02g21120, Zosma02g24170, Zosma02g25520, Zosma03g03930, Zosma03g05860, Zosma03g12420, Zosma03g13920, Zosma03g16700, Zosma03g17990, Zosma03g23690, Zosma03g25090, Zosma03g32960, Zosma04g10600, Zosma04g17720, Zosma04g19850, Zosma04g24810, Zosma05g10760, Zosma05g19510,
Zosma05g22030, Zosma05g22150, Zosma05g28420, Zosma05g33200, Zosma06g03240, Zosma06g12550, Zosma06g14020, Zosma06g20480, Zosma06g26000, Zosma06g27070, Zosma06g30200, Zosma06g30570, Zosma113g00020, Zosma877g00020

Extensin (10):
Zosma01g01370, Zosma02g14830, Zosma03g02530, Zosma05g00090, Zosma05g01030, Zosma05g08110, Zosma05g22700, Zosma06g08720, Zosma06g23930, Zosma06g26450

MapMan bin: Cell wall organisation > cell wall proteins > hydroxyproline-rich glycoprotein activities
Identifier: 21.4.1
Parent bin: Cell wall organisation > cell wall proteins
Child terms with annotated genes: Cell wall organisation > cell wall proteins > hydroxyproline-rich glycoprotein activities > arabinogalactan-protein activities (39); Cell wall organisation > cell wall proteins > hydroxyproline-rich glycoprotein activities > extensin activities (10)
